Organism: Aquilegia oxysepala
Source: MapMan bin assignment (PLAZA 5.0)

Genes assigned to this bin (1):
- Aqoxy4G03253

MapMan bin: RNA processing > pre-mRNA splicing > U2-type-intron-specific major spliceosome > U5 small nuclear ribonucleoprotein particle (snRNP) > protein factor (snRNP40/U5-40kDa)
Identifier: 16.2.1.4.3
Parent bin: RNA processing > pre-mRNA splicing > U2-type-intron-specific major spliceosome > U5 small nuclear ribonucleoprotein particle (snRNP)
